Lanosterol biosynthesis in Melospiza melodia

Class: Terpene metabolism. Proteins placed by automatic annotation (unreviewed entries).

Sub-pathway: lanosterol from farnesyl diphosphate
Step 1 of 3: squalene synthase (EC 2.5.1.21). Genes: Fdft1 (MELMEL_R06091, A0A7K4Q2A9)
  2 (2E,6E)-farnesyl diphosphate + NADPH + H(+) = squalene + 2 diphosphate + NADP(+) [RHEA:32295]
  2 (2E,6E)-farnesyl diphosphate + NADH + H(+) = squalene + 2 diphosphate + NAD(+) [RHEA:32299]
  presqualene diphosphate + NADH + H(+) = squalene + diphosphate + NAD(+) [RHEA:22228]
  2 (2E,6E)-farnesyl diphosphate = presqualene diphosphate + diphosphate [RHEA:22672]
  presqualene diphosphate + NADPH + H(+) = squalene + diphosphate + NADP(+) [RHEA:22232]
Step 2 of 3: squalene monooxygenase (EC 1.14.14.17). Genes: Sqle (MELMEL_R02721, A0A7K4PVV0)
  squalene + reduced [NADPH--hemoprotein reductase] + O2 = (S)-2,3-epoxysqualene + oxidized [NADPH--hemoprotein reductase] + H2O + H(+) [RHEA:25282]
